Peinf101Scf00921g03005 targets
Petunia inflata, PlantRegMap

Method: promoter scan with the factor's binding motif, no further support

Genes with the motif in their promoter (958):
Peinf101Scf00553g00021 Peinf101Scf01730g00022 Peinf101Scf03683g01005 Peinf101Scf02318g11075 Peinf101Scf01602g02017 Peinf101Scf00442g05016 Peinf101Scf00478g17007 Peinf101Scf01539g05029 Peinf101Scf02382g06031 Peinf101Scf01632g03027 Peinf101Scf00734g04010 Peinf101Scf01557t00001 Peinf101Scf00506g11022 Peinf101Scf01199g12010 Peinf101Scf01748g00012 Peinf101Scf01164g09007 Peinf101Scf01836g02004 Peinf101Scf01775g04034 Peinf101Scf01199g13008 Peinf101Scf01969g06030 Peinf101Scf01349g06001 Peinf101Scf01037g05002 Peinf101Scf03679g04040 Peinf101Scf02037g00023 Peinf101Scf00594g20003
Peinf101Scf00292g13001 Peinf101Scf00039g17003 Peinf101Scf05095g01025 Peinf101Scf00820g01030 Peinf101Scf04448g00006 Peinf101Scf00650g18008 Peinf101Scf00107g08022 Peinf101Scf03815g00044 Peinf101Scf00471g13009 Peinf101Scf01775g06031 Peinf101Scf00151g15019 Peinf101Scf00837g05008 Peinf101Scf00811g00047 Peinf101Scf00743g01009 Peinf101Scf02918g01043 Peinf101Scf00747g01005 Peinf101Scf00116g11047 Peinf101Scf01537g00021 Peinf101Scf02451g00001 Peinf101Scf02148g01012 Peinf101Scf00039g19005 Peinf101Scf00208g03001 Peinf101Scf00713g03027 Peinf101Scf00175g04023 Peinf101Scf00019g02023
Peinf101Scf00042g04016 Peinf101Scf00848g07010 Peinf101Scf00507t04001 Peinf101Scf00889g16028 Peinf101Scf01662g03011 Peinf101Scf00168g19015 Peinf101Scf02332g04011 Peinf101Scf00366g02021 Peinf101Scf02171g00009 Peinf101Scf00723g01004 Peinf101Scf01035g04018 Peinf101Scf01471g00010 Peinf101Scf01044g04050 Peinf101Scf00471g11020 Peinf101Scf01020g02039 Peinf101Scf02582g00027 Peinf101Scf00559g13006 Peinf101Scf00487g02002 Peinf101Scf00457g24006 Peinf101Scf00145g14009 Peinf101Scf00137g02010 Peinf101Scf01118g07003 Peinf101Scf01418g00004 Peinf101Scf09523g00004 Peinf101Scf00782g15018
Peinf101Scf01770g01003 Peinf101Scf00386g07016 Peinf101Scf00594g05014 Peinf101Scf00174g08003 Peinf101Scf01633g09030 Peinf101Scf00400g06017 Peinf101Scf01479g00002 Peinf101Scf03933g00006 Peinf101Scf00526g05015 Peinf101Scf00044g12002 Peinf101Scf01609g02014 Peinf101Scf00284g03028 Peinf101Scf01179g01010 Peinf101Scf01294g05042 Peinf101Scf01168g03024 Peinf101Scf00962g19023 Peinf101Scf00408g05026 Peinf101Scf00604g01019 Peinf101Scf01889g04032 Peinf101Scf00396g00029 Peinf101Scf00076g09009 Peinf101Scf00571g27003 Peinf101Scf00672g07014 Peinf101Scf00459g06026 Peinf101Scf00782g12022
Peinf101Scf00152g12002 Peinf101Scf04403g03034 Peinf101Scf00590g13006 Peinf101Scf00013g06017 Peinf101Scf00634g10019 Peinf101Scf01018g00011 Peinf101Scf00902g00020 Peinf101Scf00362g09016 Peinf101Scf01192g02059 Peinf101Scf00078g01013 Peinf101Scf00525g01001 Peinf101Scf01468g04009 Peinf101Scf02974g00005 Peinf101Scf01264g01010 Peinf101Scf00395g04019 Peinf101Scf00197g24013 Peinf101Scf00109g00004 Peinf101Scf05229g00005 Peinf101Scf00816g06001 Peinf101Scf01261g01021 Peinf101Scf01202g00006 Peinf101Scf00906g10018 Peinf101Scf00665g08031 Peinf101Scf00796g01028 Peinf101Scf00447g03026
Peinf101Scf02029g00027 Peinf101Scf00293g06001 Peinf101Scf00176g00016 Peinf101Scf05398g00008 Peinf101Scf00318g14007 Peinf101Scf01143g02004 Peinf101Scf00930g00003 Peinf101Scf00578g02018 Peinf101Scf00514g12012 Peinf101Scf00277g12001 Peinf101Scf00087g11018 Peinf101Scf02925g00005 Peinf101Scf02339g10007 Peinf101Scf02920g02003 Peinf101Scf01748g00005 Peinf101Scf00152g01009 Peinf101Scf01556g05053 Peinf101Scf03734g00001 Peinf101Scf01633g03026 Peinf101Scf00132g04008 Peinf101Scf01659g02008 Peinf101Scf00536g14016 Peinf101Scf01272g05029 Peinf101Scf00650g20040 Peinf101Scf02206g06032
Peinf101Scf00487g11005 Peinf101Scf00408g09011 Peinf101Scf01241g11011 Peinf101Scf01468g03038 Peinf101Scf00197g12032 Peinf101Scf00665g09005 Peinf101Scf04250g00009 Peinf101Scf00622g09013 Peinf101Scf00169g17016 Peinf101Scf11273g00048 Peinf101Scf01556g09045 Peinf101Scf00138g04009 Peinf101Scf00317t02001 Peinf101Scf00633g07043 Peinf101Scf00437g10020 Peinf101Scf04545g00009 Peinf101Scf00743g08004 Peinf101Scf00229g11006 Peinf101Scf01452g17015 Peinf101Scf02251g01012 Peinf101Scf01633g11008 Peinf101Scf03171g02003 Peinf101Scf00517g00018 Peinf101Scf00170g06023 Peinf101Scf01889g10040
Peinf101Scf04294g00010 Peinf101Scf00962g22044 Peinf101Scf01326g04019 Peinf101Scf00889g16027 Peinf101Scf01278g08037 Peinf101Scf00482g08026 Peinf101Scf01689g00011 Peinf101Scf00689g00015 Peinf101Scf00078g05021 Peinf101Scf00661g05059 Peinf101Scf01142g06038 Peinf101Scf02481g00007 Peinf101Scf00039g06007 Peinf101Scf00630g10013 Peinf101Scf01317g04020 Peinf101Scf00607g00012 Peinf101Scf01063g14008 Peinf101Scf00932g01003 Peinf101Scf03990g00016 Peinf101Scf00434g10004 Peinf101Scf00890g09020 Peinf101Scf00756g05043 Peinf101Scf00074g03009 Peinf101Scf15340g00005 Peinf101Scf00301g05022
Peinf101Scf01234g07002 Peinf101Scf00962g01036 Peinf101Scf00507g15010 Peinf101Scf00635g09015 Peinf101Scf02382g06036 Peinf101Scf00151g08007 Peinf101Scf02410g00001 Peinf101Scf00140g24018 Peinf101Scf00116g06022 Peinf101Scf00146g04055 Peinf101Scf00870g00003 Peinf101Scf00665g22035 Peinf101Scf00559g10011 Peinf101Scf02571g03017 Peinf101Scf00055g11023 Peinf101Scf01143g02029 Peinf101Scf00721g00015 Peinf101Scf00500g16012 Peinf101Scf00612g00004 Peinf101Scf01633g04033 Peinf101Scf00889g02004 Peinf101Scf00055g06012 Peinf101Scf01755g00007 Peinf101Scf02093g04015 Peinf101Scf00022g05043
Peinf101Scf03074g00065 Peinf101Scf01318g11020 Peinf101Scf03456g00016 Peinf101Scf01271g04030 Peinf101Scf01415g00014 Peinf101Scf00162g00007 Peinf101Scf00753g15010 Peinf101Scf00650g12005 Peinf101Scf00150g12013 Peinf101Scf01520g00016 Peinf101Scf00694g01014 Peinf101Scf04103g00075 Peinf101Scf01932g00003 Peinf101Scf03005g07037 Peinf101Scf00911g09010 Peinf101Scf00317g01026 Peinf101Scf00857g05002 Peinf101Scf02757g01037 Peinf101Scf00181g04009 Peinf101Scf02382g08003 Peinf101Scf00371g03010 Peinf101Scf00318g13012 Peinf101Scf01730g00027 Peinf101Scf00957g00021 Peinf101Scf00357g05022
Peinf101Scf00049g05009 Peinf101Scf01030g06010 Peinf101Scf02272g00045 Peinf101Scf01642g01022 Peinf101Scf01271g07037 Peinf101Scf11103g00006 Peinf101Scf00400g01006 Peinf101Scf00854g00002 Peinf101Scf01947g00004 Peinf101Scf00686g00021 Peinf101Scf01225g01018 Peinf101Scf00373g09022 Peinf101Scf00791g01019 Peinf101Scf01468g07026 Peinf101Scf00458g00006 Peinf101Scf01482g15035 Peinf101Scf00650g26027 Peinf101Scf00736g23017 Peinf101Scf02316g00012 Peinf101Scf02089g02012 Peinf101Scf00962g05016 Peinf101Scf00441g08013 Peinf101Scf02415g00007 Peinf101Scf01436g07025 Peinf101Scf01369g01002
Peinf101Scf01271g10021 Peinf101Scf00442g06063 Peinf101Scf00522g05011 Peinf101Scf00421g05012 Peinf101Scf02573g03018 Peinf101Scf01439g00018 Peinf101Scf03187g02009 Peinf101Scf20704g00005 Peinf101Scf01632g05038 Peinf101Scf00540g02006 Peinf101Scf00870g00004 Peinf101Scf01005g03021 Peinf101Scf00659g00011 Peinf101Scf00652g11016 Peinf101Scf01964g01039 Peinf101Scf00156g15010 Peinf101Scf03315g01016 Peinf101Scf01016g06009 Peinf101Scf00342g02014 Peinf101Scf07165g00013 Peinf101Scf01850g00016 Peinf101Scf01043g07003 Peinf101Scf01611g05003 Peinf101Scf00177g05024 Peinf101Scf00055g14002
Peinf101Scf00911g06001 Peinf101Scf00037g03007 Peinf101Scf00614g03016 Peinf101Scf04355g00013 Peinf101Scf01234g07003 Peinf101Scf03382g00056 Peinf101Scf00356g00020 Peinf101Scf01676g02015 Peinf101Scf01192g03050 Peinf101Scf00679g09004 Peinf101Scf05229g00033 Peinf101Scf01097g05019 Peinf101Scf00575g01036 Peinf101Scf00181g05008 Peinf101Scf03752g00007 Peinf101Scf01632g07009 Peinf101Scf00236g29001 Peinf101Scf06510g00017 Peinf101Scf00252g03017 Peinf101Scf00176g03010 Peinf101Scf00318g03007 Peinf101Scf04890g00008 Peinf101Scf00217g04015 Peinf101Scf00030g00005 Peinf101Scf06086g00019
Peinf101Scf00719g05007 Peinf101Scf00052g06028 Peinf101Scf03679g05043 Peinf101Scf00330g07017 Peinf101Scf01380g02049 Peinf101Scf01294g07095 Peinf101Scf03307g00040 Peinf101Scf01452g18022 Peinf101Scf05168g00063 Peinf101Scf00195g11001 Peinf101Scf00150g10004 Peinf101Scf00458g02011 Peinf101Scf01172g02033 Peinf101Scf00973g02006 Peinf101Scf01617g01001 Peinf101Scf04740g00003 Peinf101Scf00974g02015 Peinf101Scf00001g26004 Peinf101Scf01294g07016 Peinf101Scf00120g10021 Peinf101Scf01292g00018 Peinf101Scf01142g08030 Peinf101Scf01347g00008 Peinf101Ctg13502300g00002 Peinf101Scf00146g11024
Peinf101Scf00039g18008 Peinf101Scf01262g08014 Peinf101Scf01329g00019 Peinf101Scf06604g00003 Peinf101Scf00777g01018 Peinf101Scf00373g26010 Peinf101Scf05577g00048 Peinf101Scf01533g03052 Peinf101Scf00384g01022 Peinf101Scf00076g04016 Peinf101Scf01741g05005 Peinf101Scf00221g14018 Peinf101Scf01853g02023 Peinf101Scf02898g00002 Peinf101Scf00373g01009 Peinf101Scf01267g01040 Peinf101Scf00902g01029 Peinf101Scf01186g07035 Peinf101Scf00347g08010 Peinf101Scf00590g33014 Peinf101Scf00677g12020 Peinf101Scf01402g01012 Peinf101Scf00540g00019 Peinf101Scf00300g11006 Peinf101Scf00058g02019
Peinf101Scf00664g05005 Peinf101Scf00073g12018 Peinf101Scf00753g02017 Peinf101Scf00221g06018 Peinf101Scf00468g04006 Peinf101Scf04769g00002 Peinf101Scf00049g05019 Peinf101Scf00001g02027 Peinf101Scf02135g03002 Peinf101Scf01186g04022 Peinf101Scf02920g02048 Peinf101Scf00902g01001 Peinf101Scf01590g05018 Peinf101Scf00156g13011 Peinf101Scf00321g02020 Peinf101Scf00307g00007 Peinf101Scf00339g06021 Peinf101Scf01579g02004 Peinf101Scf01154g02019 Peinf101Scf01853g06009 Peinf101Scf10217g00003 Peinf101Scf00736g04017 Peinf101Scf00056g18034 Peinf101Scf00154g00018 Peinf101Scf01416g05005
Peinf101Scf00650g10009 Peinf101Scf00330g10035 Peinf101Scf00264g05022 Peinf101Scf00277g07003 Peinf101Scf20185g00002 Peinf101Scf00070g14020 Peinf101Scf00961g09034 Peinf101Scf00083g00015 Peinf101Scf02859g00010 Peinf101Scf00872g06011 Peinf101Scf00039g13004 Peinf101Scf01969g00018 Peinf101Scf00248g04009 Peinf101Scf00251g17018 Peinf101Scf02522g00029 Peinf101Scf01175g07020 Peinf101Scf03618g00005 Peinf101Scf03734g00005 Peinf101Scf00523g01013 Peinf101Scf00450g02015 Peinf101Scf00791g13042 Peinf101Scf00428g00016 Peinf101Scf00261g15016 Peinf101Scf00039g18001 Peinf101Scf00359g02012
Peinf101Scf02063g00005 Peinf101Scf01353g02046 Peinf101Scf00236g20012 Peinf101Scf00304g19002 Peinf101Scf01957g00010 Peinf101Scf00394g05017 Peinf101Scf00650g25039 Peinf101Scf05561g00003 Peinf101Scf03526g04041 Peinf101Scf01662g03013 Peinf101Scf01701g02008 Peinf101Scf00847g01006 Peinf101Scf00962g16024 Peinf101Scf01933g01024 Peinf101Scf02872g01031 Peinf101Scf01556g05054 Peinf101Scf00091g27011 Peinf101Scf00571g01013 Peinf101Scf00206g09017 Peinf101Scf03538g01019 Peinf101Scf03844g00008 Peinf101Scf05059g00016 Peinf101Scf00938g03001 Peinf101Scf03679g04018 Peinf101Scf00132g10009
Peinf101Scf05251g00015 Peinf101Scf00051g05028 Peinf101Scf00782g11028 Peinf101Scf01480g04001 Peinf101Scf01468g01018 Peinf101Scf01611g04013 Peinf101Scf00901g04008 Peinf101Scf00019g17010 Peinf101Scf00914g07042 Peinf101Scf07448g00015 Peinf101Scf00066g01001 Peinf101Scf01317g09015 Peinf101Scf02242g01030 Peinf101Scf00038g11017 Peinf101Scf01357g01023 Peinf101Scf00146g17039 Peinf101Scf00461g03031 Peinf101Scf01539g02007 Peinf101Scf00214g03022 Peinf101Scf01648g00020 Peinf101Scf01452g00005 Peinf101Scf00633g07029 Peinf101Scf00962g26058 Peinf101Scf00789g03002 Peinf101Scf01317g08013
Peinf101Scf02712g00012 Peinf101Scf02194g02031 Peinf101Scf03888g00009 Peinf101Scf01775g02013 Peinf101Scf00241g03004 Peinf101Scf00716g00011 Peinf101Scf01292g03027 Peinf101Scf00120g14033 Peinf101Scf00055g18016 Peinf101Scf04371g00007 Peinf101Scf00403g05018 Peinf101Scf00055g19010 Peinf101Scf00974g14018 Peinf101Scf01061g04014 Peinf101Scf00674g07021 Peinf101Scf00504g13011 Peinf101Scf11038g00005 Peinf101Scf00517g00024 Peinf101Scf01645g01008 Peinf101Scf01262g09013 Peinf101Scf00394g13004 Peinf101Scf01416g02008 Peinf101Scf02599g00006 Peinf101Scf02756g00010 Peinf101Scf01416g01016
Peinf101Scf00174g02012 Peinf101Scf00066g01020 Peinf101Scf01214g04055 Peinf101Scf02107g00020 Peinf101Scf02593g01046 Peinf101Scf01018g03002 Peinf101Scf01633g08028 Peinf101Scf01533g05065 Peinf101Scf00035g40001 Peinf101Scf00791g08016 Peinf101Scf00680g07024 Peinf101Scf00961g08050 Peinf101Scf02318g11055 Peinf101Scf00857g09021 Peinf101Scf01436g09022 Peinf101Scf01514g01015 Peinf101Scf05604g00003 Peinf101Scf01142g09018 Peinf101Scf01327g00001 Peinf101Scf00745g00016 Peinf101Scf00197g06003 Peinf101Scf00176g05024 Peinf101Scf00737g12018 Peinf101Scf00961g06017 Peinf101Scf02312g04072
Peinf101Scf00901g00008 Peinf101Scf01484g00015 Peinf101Scf01776g01002 Peinf101Scf00506g12026 Peinf101Scf00557g00014 Peinf101Scf00039g21012 Peinf101Scf00099g03010 Peinf101Scf01903g00005 Peinf101Scf00099g04016 Peinf101Scf01633g11042 Peinf101Scf00267g05004 Peinf101Scf02941g00011 Peinf101Scf00393g04002 Peinf101Scf01556g03032 Peinf101Scf02920g01038 Peinf101Scf00359g03034 Peinf101Scf00753g00002 Peinf101Scf00068g04022 Peinf101Scf00129g03020 Peinf101Scf01294g07080 Peinf101Scf00498g01002 Peinf101Scf00461g02025 Peinf101Scf03917g00011 Peinf101Scf02933g00001 Peinf101Scf00641g00011
Peinf101Scf04399g00027 Peinf101Scf01468g00016 Peinf101Scf00909g02001 Peinf101Scf00323g00015 Peinf101Scf02382g02042 Peinf101Scf00962g16019 Peinf101Scf01203t16001 Peinf101Scf01057g03037 Peinf101Scf00536g15023 Peinf101Scf00022g05046 Peinf101Scf00777g03025 Peinf101Scf01436g10019 Peinf101Scf00173g04016 Peinf101Scf01172g00008 Peinf101Scf01633g02005 Peinf101Scf02138g01027 Peinf101Scf00276g10010 Peinf101Scf00792g03013 Peinf101Scf00205g07016 Peinf101Scf00737g05011 Peinf101Scf01200g09011 Peinf101Scf00736g07026 Peinf101Scf03570g00012 Peinf101Scf01270g02002 Peinf101Scf00096g00018
Peinf101Scf07596g00002 Peinf101Scf05495g00050 Peinf101Scf00738g02025 Peinf101Scf00331g02010 Peinf101Scf01272g00027 Peinf101Scf00650g10052 Peinf101Scf01192g03037 Peinf101Scf00686g02003 Peinf101Scf01044g05024 Peinf101Scf02410g00016 Peinf101Scf00229g10002 Peinf101Scf01349g03023 Peinf101Scf02160g05050 Peinf101Scf01317g09016 Peinf101Scf00071g19004 Peinf101Scf01458g00031 Peinf101Scf01676g02009 Peinf101Scf00641g01031 Peinf101Scf00206g00006 Peinf101Scf00276g05013 Peinf101Scf00146g09007 Peinf101Scf02740g00014 Peinf101Scf01225g01056 Peinf101Scf01142g09050 Peinf101Scf00928g04003
Peinf101Scf00415g15021 Peinf101Scf00060g01011 Peinf101Scf00588g00017 Peinf101Scf04890g00004 Peinf101Scf00645g07001 Peinf101Scf01426g00016 Peinf101Scf00766g05015 Peinf101Scf01853g06020 Peinf101Scf00078g00011 Peinf101Scf01234g02024 Peinf101Scf01192g05037 Peinf101Scf02312t03001 Peinf101Scf00676g00019 Peinf101Scf00032g21006 Peinf101Scf01913g00013 Peinf101Scf00019g17006 Peinf101Scf00178g14008 Peinf101Scf02621t01001 Peinf101Scf01590g05017 Peinf101Scf00633g05023 Peinf101Scf00039g13005 Peinf101Scf01226g00006 Peinf101Scf00191g26010 Peinf101Scf01853g00046 Peinf101Scf01709g01017
Peinf101Ctg13625529g00001 Peinf101Ctg13770776g00003 Peinf101Scf04571g00008 Peinf101Scf01832g00006 Peinf101Scf01499g00003 Peinf101Scf00191g47032 Peinf101Scf05096g00020 Peinf101Scf01452g03024 Peinf101Scf00055g20009 Peinf101Scf01767g00010 Peinf101Scf01199g08006 Peinf101Scf03097g00014 Peinf101Scf00743g02025 Peinf101Scf00382g01002 Peinf101Scf00244g05009 Peinf101Scf00937g00004 Peinf101Ctg13545848g00001 Peinf101Scf03596g00023 Peinf101Scf01632g01018 Peinf101Scf00113g03013 Peinf101Scf01633g10030 Peinf101Scf00300g01005 Peinf101Scf02037g00021 Peinf101Scf11273g00002 Peinf101Scf02312g03024
Peinf101Scf00969g04016 Peinf101Scf00405g09007 Peinf101Scf03679g05064 Peinf101Scf00615g00013 Peinf101Scf00650g21012 Peinf101Scf00782g17013 Peinf101Scf11273g00021 Peinf101Scf01470g00014 Peinf101Scf00736g30023 Peinf101Scf03275g01034 Peinf101Scf01294t02001 Peinf101Scf01142g01036 Peinf101Scf00244g17003 Peinf101Scf00721g04021 Peinf101Scf02048g00003 Peinf101Scf03679g05014 Peinf101Scf00614g10018 Peinf101Scf01299g00011 Peinf101Scf01556g03034 Peinf101Scf00590g01016 Peinf101Scf00500g17020 Peinf101Scf00310g03011 Peinf101Scf01169g01018 Peinf101Scf02206g05019 Peinf101Scf01416g02025
Peinf101Scf02318g04021 Peinf101Scf00675g07013 Peinf101Scf00889g10037 Peinf101Scf09965g00001 Peinf101Scf01270g02004 Peinf101Scf00070g00017 Peinf101Scf00889g03035 Peinf101Scf03236g00009 Peinf101Scf03422g00005 Peinf101Scf00643g02009 Peinf101Scf01192g03042 Peinf101Scf00889g17007 Peinf101Scf01393g06002 Peinf101Scf01844g05027 Peinf101Scf00876g12005 Peinf101Scf01119g09018 Peinf101Scf01022g12008 Peinf101Scf01481g00001 Peinf101Scf01853g07048 Peinf101Scf00231g14005 Peinf101Scf00216g05025 Peinf101Scf02687g00046 Peinf101Scf02318g05034 Peinf101Scf01518g00019 Peinf101Scf02573g03015
Peinf101Scf02728g00032 Peinf101Scf01318g11012 Peinf101Scf00400g06013 Peinf101Scf00181g11002 Peinf101Scf02217g00038 Peinf101Scf00371g04029 Peinf101Scf00871g07026 Peinf101Scf00007g09010 Peinf101Scf00255g10036 Peinf101Scf00889g04005 Peinf101Scf00001g23004 Peinf101Ctg13518254g00001 Peinf101Scf01857g01001 Peinf101Scf07448g00010 Peinf101Scf00091g21009 Peinf101Scf00056g17002 Peinf101Scf09607g00003 Peinf101Ctg12958047g00001 Peinf101Scf00500g12016 Peinf101Scf01556g08043 Peinf101Scf00471g02017 Peinf101Scf00822g02002 Peinf101Scf00256g08020 Peinf101Scf00506g01022 Peinf101Scf00129g01024
Peinf101Scf01130g00035 Peinf101Scf00185g04023 Peinf101Scf02318g00010 Peinf101Scf00498g08006 Peinf101Scf00575g03003 Peinf101Scf01633g06039 Peinf101Scf00248g01033 Peinf101Scf00022g01018 Peinf101Scf00813g02019 Peinf101Scf01563g01010 Peinf101Scf01380g04035 Peinf101Scf01369g00010 Peinf101Scf01427g00010 Peinf101Scf00244g08014 Peinf101Scf00652g06014 Peinf101Scf01734g05021 Peinf101Scf01164g00029 Peinf101Scf05363g00067 Peinf101Scf07987g00007 Peinf101Scf00007g05013 Peinf101Scf00251g19015 Peinf101Scf01032g01019 Peinf101Scf00244g19029 Peinf101Scf00091g01021 Peinf101Scf00682g01048
Peinf101Scf00871g07013 Peinf101Scf11396g00001 Peinf101Scf01186g04026 Peinf101Scf02160g05054 Peinf101Scf01092g00019 Peinf101Scf00457g09032 Peinf101Scf00331g00003 Peinf101Scf00073g12004 Peinf101Scf05600g00005 Peinf101Scf00545g03021 Peinf101Scf02395g02057 Peinf101Scf01767g01047 Peinf101Scf00507t15001 Peinf101Scf11679g00004 Peinf101Scf00946g04003 Peinf101Scf01482g15039 Peinf101Scf00384g00012 Peinf101Scf01462g00016 Peinf101Scf00408g07003 Peinf101Scf00442g02019 Peinf101Scf00650g03018 Peinf101Scf02141g00036 Peinf101Scf00766g09010 Peinf101Scf00475g09013 Peinf101Scf01495g00039
Peinf101Scf02612g01020 Peinf101Ctg13777724g00004 Peinf101Scf00782g02056 Peinf101Scf01533g02044 Peinf101Scf00876g10010 Peinf101Scf00452g03020 Peinf101Scf09386g00003 Peinf101Scf01077g02003 Peinf101Scf00719g01018 Peinf101Scf09600g00005 Peinf101Scf02197g00006 Peinf101Scf09847g00001 Peinf101Scf00814g01018 Peinf101Scf01214g04052 Peinf101Scf00255g10023 Peinf101Scf00262g06045 Peinf101Scf00150g05012 Peinf101Scf01416g05022 Peinf101Scf02876g00023 Peinf101Scf04025g00033 Peinf101Scf00256g06009 Peinf101Scf02809g00018 Peinf101Scf00265g03025 Peinf101Scf01794g06019 Peinf101Scf04103g00001
Peinf101Ctg11955250g00001 Peinf101Scf00962g18035 Peinf101Scf00961t05001 Peinf101Scf01034g00020 Peinf101Scf00833g01018 Peinf101Scf01208g03006 Peinf101Scf00296g07029 Peinf101Scf00050g00006 Peinf101Scf00342g12010 Peinf101Scf00082g03001 Peinf101Scf00403g05017 Peinf101Scf00981g01037 Peinf101Scf02710g00015 Peinf101Scf00125g04031 Peinf101Scf04901g00012 Peinf101Scf05306g00013 Peinf101Scf02877g00012 Peinf101Scf00337g02006 Peinf101Scf02017g01066 Peinf101Scf00170g05014 Peinf101Scf02877g00033 Peinf101Scf04380g00050 Peinf101Scf03679g04013 Peinf101Scf01353g02037 Peinf101Scf00256g01013
Peinf101Scf00244g13026 Peinf101Scf04890g00019 Peinf101Scf03038g00053 Peinf101Scf00692g16008 Peinf101Scf00468g05022 Peinf101Scf01985g02004 Peinf101Scf00650g23048 Peinf101Scf00999g03048 Peinf101Scf01889g03046 Peinf101Scf03768g00015 Peinf101Scf06173g00006 Peinf101Scf00486g03031 Peinf101Scf00030g07002 Peinf101Scf00692g02009 Peinf101Scf00664g14032 Peinf101Scf00264g06028 Peinf101Scf01203g13023 Peinf101Scf01163g03022 Peinf101Scf02382g03040 Peinf101Scf04403g03069 Peinf101Scf00336g22001 Peinf101Scf00351g10010 Peinf101Scf00267g08009 Peinf101Scf03670g00001 Peinf101Scf02892g00022
Peinf101Scf00674g06003 Peinf101Scf03187g02032 Peinf101Scf00287g17023 Peinf101Scf02339g02027 Peinf101Scf01200g09019 Peinf101Scf01786g09056 Peinf101Scf00359g05021 Peinf101Scf01168g03023 Peinf101Scf00403g05021 Peinf101Scf01192g09066 Peinf101Scf00027g04002 Peinf101Scf01123g08005 Peinf101Scf01271g02031 Peinf101Scf00321g05015 Peinf101Scf01468g00036 Peinf101Scf00137g07018 Peinf101Scf00962g04034 Peinf101Scf00091g24009 Peinf101Scf00641g01028 Peinf101Scf04544g00008 Peinf101Scf00734g12029 Peinf101Scf02544g00007 Peinf101Scf02008g03008 Peinf101Scf02073g02031 Peinf101Scf00382g05009
Peinf101Scf05638g00010 Peinf101Scf06079g00018 Peinf101Scf01180g03023 Peinf101Scf00197g16021 Peinf101Scf05621g00005 Peinf101Scf01427g05011 Peinf101Scf01208g04001 Peinf101Scf00713g13022 Peinf101Scf00101g04026 Peinf101Scf03053g00009 Peinf101Scf03432g00012 Peinf101Scf02695g00022 Peinf101Scf00395g02037 Peinf101Scf00548g02017 Peinf101Scf00169g15012 Peinf101Scf00206g04012 Peinf101Scf00968g03014 Peinf101Scf02543g01013 Peinf101Scf00835g05011 Peinf101Scf00774g07010 Peinf101Scf01254g04013 Peinf101Scf02599g00010 Peinf101Scf01740g06016 Peinf101Scf01556g10035 Peinf101Scf00679g00017
Peinf101Scf05352g00008 Peinf101Scf00262g02008 Peinf101Scf00889g14025 Peinf101Scf01016g03007 Peinf101Scf02093g02004 Peinf101Scf01617g01029 Peinf101Scf04356g00004 Peinf101Scf00639g01015 Peinf101Scf00120g05012 Peinf101Scf00032g04019 Peinf101Scf00049g06004 Peinf101Scf00160g17008 Peinf101Scf02395g00002 Peinf101Scf01234g09046 Peinf101Scf00889g18021 Peinf101Ctg13698999g00001 Peinf101Scf00264g03003 Peinf101Scf00212g00016 Peinf101Scf00791g09028 Peinf101Scf00070g08013 Peinf101Scf02382g09072 Peinf101Scf00270g02009 Peinf101Scf00171g06021 Peinf101Scf00650g13021 Peinf101Scf00301g01009
Peinf101Scf01467g00017 Peinf101Scf01482g02029 Peinf101Scf03265g00019 Peinf101Scf00967g03012 Peinf101Scf01560g00005 Peinf101Scf00824g00009 Peinf101Scf00480g11015 Peinf101Ctg13109472g00002 Peinf101Scf00871g02012 Peinf101Scf00650g14025 Peinf101Scf01192g05053 Peinf101Scf00133g01014 Peinf101Scf02382g08034 Peinf101Scf01178g02009 Peinf101Scf01775g07011 Peinf101Scf00486g00014 Peinf101Scf05168g00057 Peinf101Scf02591g00051 Peinf101Scf00256g00014 Peinf101Scf00962g14013 Peinf101Scf00392g01018 Peinf101Scf00962g26065 Peinf101Scf01142g08057 Peinf101Scf00133g09026 Peinf101Scf00013g01001
Peinf101Scf00682g01070 Peinf101Scf00044g11012 Peinf101Scf01164g02003 Peinf101Scf00175g06016 Peinf101Scf00382g11005 Peinf101Scf00962g07044 Peinf101Scf02382g03027 Peinf101Scf01234g01004
